Fructose and mannose metabolism - Phaeodactylum tricornutum
KEGG pathway pti00051
Organism: Phaeodactylum tricornutum (Eukaryotes > Protists > Stramenopiles > Diatoms)
The steps and any description are KEGG's general ones. This genome's genes are matched to them by orthology.
Class: Metabolism > Carbohydrate metabolism

[GDP-L-Fuc biosynthesis, GDP-Man => GDP-L-Fuc (module M01016, complete in this genome)]
(1) GDP-mannose => GDP-4-dehydro-6-deoxy-D-mannose. GDP-mannose <=> GDP-4-dehydro-6-deoxy-D-mannose + H2O (R00888, EC 4.2.1.47). Catalysed by GDPmannose 4,6-dehydratase: GMD1 (PHATRDRAFT_25417).
(2) GDP-4-dehydro-6-deoxy-D-mannose => GDP-L-fucose. GDP-L-fucose + NADP+ <=> GDP-4-dehydro-6-deoxy-D-mannose + NADPH + H+ (R05692, EC 1.1.1.271). Catalysed by GDP-L-fucose synthase: PHATRDRAFT_15125.

[GDP-Man biosynthesis, Fru-6P => GDP-Man (module M01000, partly present)]
(1) D-Fructose 6-phosphate <=> D-Mannose 6-phosphate. D-Mannose 6-phosphate <=> D-Fructose 6-phosphate (R00772, EC 5.3.1.8). Catalysed by mannose-6-phosphate isomerase: PMI1 (PHATRDRAFT_44264).
(2) D-Mannose 6-phosphate <=> D-Mannose 1-phosphate (R01818, EC 5.4.2.8). Catalysed by phosphomannomutase: PMM1 (PHATRDRAFT_28882).
(3) D-Mannose 1-phosphate => GDP-mannose. Reaction R00885. No gene is listed for this step.

[Further reactions]
- D-Fructose 6-phosphate => D-Fructose 1,6-bisphosphate. ATP + D-Fructose 6-phosphate <=> ADP + D-Fructose 1,6-bisphosphate (R00756, EC 2.7.1.11). Catalysed by 6-phosphofructokinase 1: PFK1 (PHATRDRAFT_47690), PFK_2 (PHATRDRAFT_50424), PFK_1 (PHATRDRAFT_51286).
- D-Fructose 1,6-bisphosphate => D-Fructose 6-phosphate. D-Fructose 1,6-bisphosphate + H2O <=> D-Fructose 6-phosphate + Orthophosphate (R00762, EC 3.1.3.11). Catalysed by fructose-1,6-bisphosphatase I: FBP (PHATRDRAFT_23247), FBPC3 (PHATRDRAFT_31451), FBPC2 (PHATRDRAFT_42456), FBPC1 (PHATRDRAFT_42886), FBPC4 (PHATRDRAFT_54279).
- D-Fructose 6-phosphate <=> D-Fructose 1,6-bisphosphate. Diphosphate + D-Fructose 6-phosphate <=> Orthophosphate + D-Fructose 1,6-bisphosphate (R00764, EC 2.7.1.90). Catalysed by diphosphate-dependent phosphofructokinase: PHATRDRAFT_55126.
- D-Fructose 1,6-bisphosphate <=> D-Glyceraldehyde 3-phosphate. D-Fructose 1,6-bisphosphate <=> Glycerone phosphate + D-Glyceraldehyde 3-phosphate (R01068, EC 4.1.2.13). Catalysed by fructose-bisphosphate aldolase, class I: Fba4 (PHATRDRAFT_42447), FbaC5 (PHATRDRAFT_51289); fructose-bisphosphate aldolase, class II: FbaC2 (PHATRDRAFT_22993), Fba3 (PHATRDRAFT_29014), FbaC1 (PHATRDRAFT_bd825).
- D-Glyceraldehyde 3-phosphate <=> Glycerone phosphate (R01015, EC 5.3.1.1). Catalysed by triosephosphate isomerase (TIM): TIM_1 (PHATRDRAFT_54738).
- D-Fructose 1-phosphate <=> Glycerone phosphate + D-Glyceraldehyde (R02568, EC 4.1.2.13). Catalysed by fructose-bisphosphate aldolase, class I: Fba4, FbaC5; fructose-bisphosphate aldolase, class II: FbaC2, Fba3, FbaC1.
- alpha-D-Glucose <=> D-Fructose (R00878, EC 5.3.1.5). Catalysed by xylose isomerase: PHATRDRAFT_30786.
- L-Fucose => L-Fucose 1-phosphate. ATP + L-Fucose <=> ADP + L-Fucose 1-phosphate (R03161, EC 2.7.1.52). Catalysed by fucokinase: PHATRDRAFT_bd1431.

[Modules complete in this genome]
- GDP-L-Fuc biosynthesis, GDP-Man => GDP-L-Fuc (M01016)
